One subsystem of AGORA2 Pseudomonas putida DLL E4, a genome-scale metabolic model of Pseudomonas putida DLL E4, version 2.01: 327 reactions (part 2 of 2).
Reactions are grouped by the subsystem they have in other AGORA2 strains.

163. Glycyl-L-methionine diffusion extracellular to periplasm
   Glycyl-L-methionine [extracellular] <-> Glycyl-L-methionine [periplasm]

164. Glycyl-L-methionine transport via ABC system, periplasmatic
   ATP [cytoplasm] + Glycyl-L-methionine [periplasm] + H2O [cytoplasm] -> ADP [cytoplasm] + Glycyl-L-methionine [cytoplasm] + H+ [cytoplasm] + phosphate [cytoplasm]

165. Glycylphenylalanine diffusion extracellular to periplasm
   Glycylphenylalanine [extracellular] <-> Glycylphenylalanine [periplasm]

166. Glycyl-L-phenylalanine transport via ABC system, periplasmatic
   ATP [cytoplasm] + Glycylphenylalanine [periplasm] + H2O [cytoplasm] -> ADP [cytoplasm] + Glycylphenylalanine [cytoplasm] + H+ [cytoplasm] + phosphate [cytoplasm]

167. Glycylproline diffusion extracellular to periplasm
   Glycylproline [extracellular] <-> Glycylproline [periplasm]

168. Glycyl-L-proline transport via ABC system, periplasmatic
   ATP [cytoplasm] + Glycylproline [periplasm] + H2O [cytoplasm] -> ADP [cytoplasm] + Glycylproline [cytoplasm] + H+ [cytoplasm] + phosphate [cytoplasm]

169. Glycyl-L-tyrosine diffusion extracellular to periplasm
   Glycyl-L-tyrosine [extracellular] <-> Glycyl-L-tyrosine [periplasm]

170. Glycyl-L-tyrosine transport via ABC system, periplasmatic
   ATP [cytoplasm] + Glycyl-L-tyrosine [periplasm] + H2O [cytoplasm] -> ADP [cytoplasm] + Glycyl-L-tyrosine [cytoplasm] + H+ [cytoplasm] + phosphate [cytoplasm]

171. Glycine diffusion extracellular to periplasm
   Glycine [extracellular] <-> Glycine [periplasm]

172. Glycine Reversible Transport via Proton Symport, periplasmatic
   Glycine [periplasm] + H+ [periplasm] <-> Glycine [cytoplasm] + H+ [cytoplasm]

173. Water diffusion extracellular to periplasm
   H2O [extracellular] <-> H2O [periplasm]

174. H2O Transport via Diffusion, periplasmatic
   H2O [periplasm] <-> H2O [cytoplasm]

175. Malonate diffusion extracellular to periplasm
   Malonate [extracellular] <-> Malonate [periplasm]

176. Transport of malonate [extraorganism-cytosol](secondary symport), periplasmatic
   Malonate [periplasm] + Sodium [periplasm] <-> Malonate [cytoplasm] + Sodium [cytoplasm]

177. Hexadecanoate (n-C16:0) diffusion extracellular to periplasm
   Hexadecanoate (n-C16:0) [extracellular] <-> Hexadecanoate (n-C16:0) [periplasm]

178. Hexadecanoate transport via proton symport, periplasmatic
   H+ [periplasm] + Hexadecanoate (n-C16:0) [periplasm] -> H+ [cytoplasm] + Hexadecanoate (n-C16:0) [cytoplasm]

179. hexanesulfonate diffusion extracellular to periplasm
   hexanesulfonate [extracellular] <-> hexanesulfonate [periplasm]

180. hexanesulfonate transport via ABC system, periplasmatic
   ATP [cytoplasm] + H2O [cytoplasm] + hexanesulfonate [periplasm] -> ADP [cytoplasm] + H+ [cytoplasm] + hexanesulfonate [cytoplasm] + phosphate [cytoplasm]

181. Mercury (Hg+2) ABC transporter, periplasmatic
   ATP [cytoplasm] + H2O [cytoplasm] + Hg2+ [cytoplasm] -> ADP [cytoplasm] + H+ [cytoplasm] + Hg2+ [periplasm] + phosphate [cytoplasm]

182. Hg2+ diffusion extracellular to periplasm
   Hg2+ [extracellular] <-> Hg2+ [periplasm]

183. L-histidine diffusion extracellular to periplasm
   L-histidine [extracellular] <-> L-histidine [periplasm]

184. L-histidine transport via ABC system, periplasmatic, EC 3.6.3.21
   ATP [cytoplasm] + H2O [cytoplasm] + L-histidine [periplasm] -> ADP [cytoplasm] + H+ [cytoplasm] + L-histidine [cytoplasm] + phosphate [cytoplasm]

185. L-histidine reversible transport via proton symport, periplasmatic
   H+ [periplasm] + L-histidine [periplasm] <-> H+ [cytoplasm] + L-histidine [cytoplasm]

186. Hypoxanthine diffusion extracellular to periplasm
   Hypoxanthine [extracellular] <-> Hypoxanthine [periplasm]

187. Hypoxanthine Transport, periplasmatic
   Hypoxanthine [periplasm] <-> Hypoxanthine [cytoplasm]

188. proton diffusion extracellular to periplasm
   H+ [extracellular] <-> H+ [periplasm]

189. L-isoleucine diffusion extracellular to periplasm
   L-isoleucine [extracellular] <-> L-isoleucine [periplasm]

190. L-isoleucine transport via ABC system, periplasmatic
   ATP [cytoplasm] + H2O [cytoplasm] + L-isoleucine [periplasm] -> ADP [cytoplasm] + H+ [cytoplasm] + L-isoleucine [cytoplasm] + phosphate [cytoplasm]

191. L-isoleucine reversible transport via proton symport, periplasmatic
   H+ [periplasm] + L-isoleucine [periplasm] <-> H+ [cytoplasm] + L-isoleucine [cytoplasm]

192. Isethionic acid diffusion extracellular to periplasm
   Isethionic acid [extracellular] <-> Isethionic acid [periplasm]

193. isethionate transport via ABC system, periplasmatic
   ATP [cytoplasm] + H2O [cytoplasm] + Isethionic acid [periplasm] -> ADP [cytoplasm] + H+ [cytoplasm] + Isethionic acid [cytoplasm] + phosphate [cytoplasm]

194. Isovalerate, 3-Methylbutanoate diffusion extracellular to periplasm
   Isovalerate, 3-Methylbutanoate [extracellular] <-> Isovalerate, 3-Methylbutanoate [periplasm]

195. Isovalerate transport via proton symport, periplasmatic
   H+ [periplasm] + Isovalerate, 3-Methylbutanoate [periplasm] <-> H+ [cytoplasm] + Isovalerate, 3-Methylbutanoate [cytoplasm]

196. D-lactate diffusion extracellular to periplasm
   D-lactate [extracellular] <-> D-lactate [periplasm]

197. D-Lactate Transport via Proton Symport, periplasmatic
   H+ [periplasm] + D-lactate [periplasm] <-> H+ [cytoplasm] + D-lactate [cytoplasm]

198. L-lactate diffusion extracellular to periplasm
   L-lactate [extracellular] <-> L-lactate [periplasm]

199. L-Lactate Reversible Transport via Proton Symport, periplasmatic
   H+ [periplasm] + L-lactate [periplasm] <-> H+ [cytoplasm] + L-lactate [cytoplasm]

200. L-cysteate(1-) diffusion extracellular to periplasm
   L-cysteate(1-) [extracellular] <-> L-cysteate(1-) [periplasm]

201. L-cysteate transport via ABC system, periplasmatic
   L-cysteate(1-) [periplasm] + ATP [cytoplasm] + H2O [cytoplasm] -> L-cysteate(1-) [cytoplasm] + ADP [cytoplasm] + H+ [cytoplasm] + phosphate [cytoplasm]

202. L-leucine diffusion extracellular to periplasm
   L-leucine [extracellular] <-> L-leucine [periplasm]

203. L-leucine transport via ABC system, periplasmatic
   ATP [cytoplasm] + H2O [cytoplasm] + L-leucine [periplasm] -> ADP [cytoplasm] + H+ [cytoplasm] + L-leucine [cytoplasm] + phosphate [cytoplasm]

204. L-leucine reversible transport via proton symport, periplasmatic
   H+ [periplasm] + L-leucine [periplasm] <-> H+ [cytoplasm] + L-leucine [cytoplasm]

205. L-lysine diffusion extracellular to periplasm
   L-lysine [extracellular] <-> L-lysine [periplasm]

206. L-lysine reversible transport via proton symport, periplasmatic
   H+ [periplasm] + L-lysine [periplasm] <-> H+ [cytoplasm] + L-lysine [cytoplasm]

207. L-lysine transport out via proton antiport (cytoplasm to extracellular), periplasmatic
   H+ [periplasm] + L-lysine [cytoplasm] -> H+ [cytoplasm] + L-lysine [periplasm]

208. Maltose diffusion extracellular to periplasm
   Maltose [extracellular] <-> Maltose [periplasm]

209. maltose transport via PEP:Pyr PTS, periplasmatic
   Maltose [periplasm] + Phosphoenolpyruvate [cytoplasm] -> Maltose 6-phosphate [cytoplasm] + Pyruvate [cytoplasm]

210. (S)-malate(2-) diffusion extracellular to periplasm
   L-malate [extracellular] <-> L-malate [periplasm]

211. Malate transport via proton symport (2 H), periplasmatic
   2 H+ [periplasm] + L-malate [periplasm] -> 2 H+ [cytoplasm] + L-malate [cytoplasm]

212. L-malate reversible transport via proton symport, periplasmatic
   H+ [periplasm] + L-malate [periplasm] <-> H+ [cytoplasm] + L-malate [cytoplasm]

213. D-Mannose diffusion extracellular to periplasm
   D-Mannose [extracellular] <-> D-Mannose [periplasm]

214. D-mannose transport via PEP:Pyr PTS, periplasmatic
   D-Mannose [periplasm] + Phosphoenolpyruvate [cytoplasm] -> D-Mannose 6-phosphate [cytoplasm] + Pyruvate [cytoplasm]

215. L-methionyl-L-alanine diffusion extracellular to periplasm
   L-methionyl-L-alanine [extracellular] <-> L-methionyl-L-alanine [periplasm]

216. L-methionyl-L-alanine transport via ABC system, periplasmatic
   ATP [cytoplasm] + H2O [cytoplasm] + L-methionyl-L-alanine [periplasm] -> ADP [cytoplasm] + H+ [cytoplasm] + L-methionyl-L-alanine [cytoplasm] + phosphate [cytoplasm]

217. L-methionine-R-sulfoxide diffusion extracellular to periplasm
   L-methionine-R-sulfoxide [extracellular] <-> L-methionine-R-sulfoxide [periplasm]

218. L-methionine R-oxide transport via ABC system, periplasmatic
   ATP [cytoplasm] + H2O [cytoplasm] + L-methionine-R-sulfoxide [periplasm] -> ADP [cytoplasm] + H+ [cytoplasm] + L-methionine-R-sulfoxide [cytoplasm] + phosphate [cytoplasm]

219. L-Methionine Sulfoxide diffusion extracellular to periplasm
   L-Methionine Sulfoxide [extracellular] <-> L-Methionine Sulfoxide [periplasm]

220. L-methionine S-oxide transport via ABC system, periplasmatic
   ATP [cytoplasm] + H2O [cytoplasm] + L-Methionine Sulfoxide [periplasm] -> ADP [cytoplasm] + H+ [cytoplasm] + L-Methionine Sulfoxide [cytoplasm] + phosphate [cytoplasm]

221. D-Methionine diffusion extracellular to periplasm
   D-Methionine [extracellular] <-> D-Methionine [periplasm]

222. D-methionine transport via ABC system, periplasmatic
   ATP [cytoplasm] + H2O [cytoplasm] + D-Methionine [periplasm] -> ADP [cytoplasm] + H+ [cytoplasm] + D-Methionine [cytoplasm] + phosphate [cytoplasm]

223. L-methionine diffusion extracellular to periplasm
   L-methionine [extracellular] <-> L-methionine [periplasm]

224. L-methionine transport via ABC system, periplasmatic
   ATP [cytoplasm] + H2O [cytoplasm] + L-methionine [periplasm] -> ADP [cytoplasm] + H+ [cytoplasm] + L-methionine [cytoplasm] + phosphate [cytoplasm]

225. magnesium diffusion extracellular to periplasm
   magnesium [extracellular] <-> magnesium [periplasm]

226. magnesium transport via ABC system, periplasmatic
   ATP [cytoplasm] + H2O [cytoplasm] + magnesium [periplasm] -> ADP [cytoplasm] + H+ [cytoplasm] + magnesium [cytoplasm] + phosphate [cytoplasm]

227. magnesium transport in/out via permease (no H+), periplasmatic
   magnesium [cytoplasm] <-> magnesium [periplasm]

228. Mn2+ diffusion extracellular to periplasm
   Mn2+ [extracellular] <-> Mn2+ [periplasm]

229. manganese transport in via proton symport, periplasmatic
   H+ [periplasm] + Mn2+ [periplasm] -> H+ [cytoplasm] + Mn2+ [cytoplasm]

230. D-Mannitol diffusion extracellular to periplasm
   D-Mannitol [extracellular] <-> D-Mannitol [periplasm]

231. mannitol transport via PEP:Pyr PTS, periplasmatic
   D-Mannitol [periplasm] + Phosphoenolpyruvate [cytoplasm] -> D-Mannitol 1-phosphate [cytoplasm] + Pyruvate [cytoplasm]

232. 3-(n-Morpholino)Propanesulfonic Acid diffusion extracellular to periplasm
   3-(n-Morpholino)Propanesulfonic Acid [extracellular] <-> 3-(n-Morpholino)Propanesulfonic Acid [periplasm]

233. MOPS transport via ABC system, periplasmatic
   ATP [cytoplasm] + H2O [cytoplasm] + 3-(n-Morpholino)Propanesulfonic Acid [periplasm] -> ADP [cytoplasm] + H+ [cytoplasm] + 3-(n-Morpholino)Propanesulfonic Acid [cytoplasm] + phosphate [cytoplasm]

234. Menaquinone 7 diffusion extracellular to periplasm
   Menaquinone 7 [extracellular] <-> Menaquinone 7 [periplasm]

235. Menaquinone secretion (menaquinone 7), periplasmatic
   Menaquinone 7 [periplasm] -> Menaquinone 7 [cytoplasm]

236. methanesulfonate diffusion extracellular to periplasm
   methanesulfonate [extracellular] <-> methanesulfonate [periplasm]

237. methanesulfonate transport via ABC system (periplasm), periplasmatic
   ATP [cytoplasm] + H2O [cytoplasm] + methanesulfonate [periplasm] -> ADP [cytoplasm] + H+ [cytoplasm] + methanesulfonate [cytoplasm] + phosphate [cytoplasm]

238. Sodium diffusion extracellular to periplasm
   Sodium [extracellular] <-> Sodium [periplasm]

239. Sodium Proton Antiporter (H:Na Is 1:1), periplasmatic
   H+ [periplasm] + Sodium [cytoplasm] <-> H+ [cytoplasm] + Sodium [periplasm]

240. Transport of Ammonium ion, periplasmatic
   Ammonium [periplasm] <-> Ammonium [cytoplasm]

241. Ammonium diffusion extracellular to periplasm
   Ammonium [extracellular] <-> Ammonium [periplasm]

242. NMN diffusion extracellular to periplasm
   NMN [extracellular] <-> NMN [periplasm]

243. NMN permease, periplasmatic
   NMN [periplasm] -> NMN [cytoplasm]

244. Nitrite diffusion extracellular to periplasm
   Nitrite [extracellular] <-> Nitrite [periplasm]

245. nitrite transport in via proton symport, reversible, periplasmatic
   H+ [periplasm] + Nitrite [periplasm] <-> H+ [cytoplasm] + Nitrite [cytoplasm]

246. Nitrate diffusion extracellular to periplasm
   Nitrate [extracellular] <-> Nitrate [periplasm]

247. nitrate transport via ABC system, periplasmatic, EC 3.6.3.26
   ATP [cytoplasm] + H2O [cytoplasm] + Nitrate [periplasm] -> ADP [cytoplasm] + H+ [cytoplasm] + Nitrate [cytoplasm] + phosphate [cytoplasm]

248. nitrate transport in via proton symport, periplasmatic
   H+ [periplasm] + Nitrate [periplasm] -> H+ [cytoplasm] + Nitrate [cytoplasm]

249. O2 transport in via diffusion, periplasmatic
   O2 [periplasm] -> O2 [cytoplasm]

250. O2 diffusion extracellular to periplasm
   O2 [extracellular] <-> O2 [periplasm]

251. octadecanoate (n-C18:0) diffusion extracellular to periplasm
   octadecanoate (n-C18:0) [extracellular] <-> octadecanoate (n-C18:0) [periplasm]

252. Octadecanoate transport via proton symport, periplasmatic
   H+ [periplasm] + octadecanoate (n-C18:0) [periplasm] -> H+ [cytoplasm] + octadecanoate (n-C18:0) [cytoplasm]

253. Oxalate secretion by diffusion, periplasmatic
   oxalate(2-) [cytoplasm] -> oxalate(2-) [periplasm]

254. oxalate(2-) diffusion extracellular to periplasm
   oxalate(2-) [extracellular] <-> oxalate(2-) [periplasm]

255. Lead diffusion extracellular to periplasm
   Lead [extracellular] <-> Lead [periplasm]

256. Lead (Pb+2) ABC transporter, periplasmatic
   ATP [cytoplasm] + H2O [cytoplasm] + Lead [cytoplasm] -> ADP [cytoplasm] + H+ [cytoplasm] + Lead [periplasm] + phosphate [cytoplasm]

257. Protoheme diffusion extracellular to periplasm
   Protoheme [extracellular] <-> Protoheme [periplasm]

258. Heme transport via ABC system, periplasmatic
   ATP [cytoplasm] + H2O [cytoplasm] + Protoheme [periplasm] -> ADP [cytoplasm] + H+ [cytoplasm] + Protoheme [cytoplasm] + phosphate [cytoplasm]

259. L-phenylalanine diffusion extracellular to periplasm
   L-phenylalanine [extracellular] <-> L-phenylalanine [periplasm]

260. L-phenylalanine reversible transport via proton symport, periplasmatic
   H+ [periplasm] + L-phenylalanine [periplasm] <-> H+ [cytoplasm] + L-phenylalanine [cytoplasm]

261. keto-phenylpyruvate diffusion extracellular to periplasm
   keto-phenylpyruvate [extracellular] <-> keto-phenylpyruvate [periplasm]

262. Phenylpyruvate transport in via proton symport reversible, periplasmatic
   H+ [periplasm] + keto-phenylpyruvate [periplasm] <-> H+ [cytoplasm] + keto-phenylpyruvate [cytoplasm]

263. phosphate transport via ABC system, periplasmatic
   ATP [cytoplasm] + H2O [cytoplasm] + phosphate [periplasm] -> ADP [cytoplasm] + H+ [cytoplasm] + 2 phosphate [cytoplasm]

264. PIt6b irreversible, periplasmatic
   H+ [periplasm] + phosphate [periplasm] -> H+ [cytoplasm] + phosphate [cytoplasm]

265. PIt7ir, periplasmatic
   3 Sodium [periplasm] + phosphate [periplasm] -> 3 Sodium [cytoplasm] + phosphate [cytoplasm]

266. hydrogenphosphate diffusion extracellular to periplasm
   phosphate [extracellular] <-> phosphate [periplasm]

267. Propionate transport via proton symport reversible, periplasmatic
   H+ [cytoplasm] + Propionate [cytoplasm] <-> H+ [periplasm] + Propionate [periplasm]

268. propionate diffusion extracellular to periplasm
   Propionate [extracellular] <-> Propionate [periplasm]

269. Diphosphate export via proton symport, periplasmatic
   H+ [cytoplasm] + Diphosphate [cytoplasm] -> H+ [periplasm] + Diphosphate [periplasm]

270. Diphosphate diffusion extracellular to periplasm
   Diphosphate [extracellular] <-> Diphosphate [periplasm]

271. L-proline diffusion extracellular to periplasm
   L-proline [extracellular] <-> L-proline [periplasm]

272. Transport of Proline via Pat4, periplasmatic
   L-proline [periplasm] <-> L-proline [cytoplasm]

273. L-proline transport via ABC system, periplasmatic
   ATP [cytoplasm] + H2O [cytoplasm] + L-proline [periplasm] -> ADP [cytoplasm] + H+ [cytoplasm] + phosphate [cytoplasm] + L-proline [cytoplasm]

274. L proline transport in via proton symport, periplasmatic
   H+ [periplasm] + L-proline [periplasm] -> H+ [cytoplasm] + L-proline [cytoplasm]

275. Na+/Proline-L Symporter, periplasmatic
   Sodium [periplasm] + L-proline [periplasm] -> Sodium [cytoplasm] + L-proline [cytoplasm]

276. Putrescine diffusion extracellular to periplasm
   Putrescine [extracellular] <-> Putrescine [periplasm]

277. Putrescine-ABC transport, periplasmatic, EC 3.6.3.31
   ATP [cytoplasm] + H2O [cytoplasm] + Putrescine [periplasm] -> ADP [cytoplasm] + H+ [cytoplasm] + phosphate [cytoplasm] + Putrescine [cytoplasm]

278. putrescine transport in via proton symport, periplasmatic
   H+ [periplasm] + Putrescine [periplasm] -> H+ [cytoplasm] + Putrescine [cytoplasm]

279. pyruvate diffusion extracellular to periplasm
   Pyruvate [extracellular] <-> Pyruvate [periplasm]

280. Riboflavin diffusion extracellular to periplasm
   Riboflavin [extracellular] <-> Riboflavin [periplasm]

281. riboflavin transport in via proton symport reversible, periplasmatic
   H+ [periplasm] + Riboflavin [periplasm] <-> H+ [cytoplasm] + Riboflavin [cytoplasm]

282. D-ribose diffusion extracellular to periplasm
   D-ribose [extracellular] <-> D-ribose [periplasm]

283. D-ribose transport via ABC system, periplasmatic, EC 3.6.3.17
   ATP [cytoplasm] + H2O [cytoplasm] + D-ribose [periplasm] -> ADP [cytoplasm] + H+ [cytoplasm] + phosphate [cytoplasm] + D-ribose [cytoplasm]

284. D-ribose transport out via ABC system, periplasmatic
   ATP [cytoplasm] + H2O [cytoplasm] + D-ribose [cytoplasm] -> ADP [cytoplasm] + H+ [cytoplasm] + phosphate [cytoplasm] + D-ribose [periplasm]

285. Salicin diffusion extracellular to periplasm
   Salicin [extracellular] <-> Salicin [periplasm]

286. salicin transport via PEP:Pyr PTS, periplasmatic
   Phosphoenolpyruvate [cytoplasm] + Salicin [periplasm] -> Pyruvate [cytoplasm] + Salicin 6-phosphate [cytoplasm]

287. D-glucitol diffusion extracellular to periplasm
   D-glucitol [extracellular] <-> D-glucitol [periplasm]

288. D sorbitol transport via PEPPyr PTS, periplasmatic
   Phosphoenolpyruvate [cytoplasm] + D-glucitol [periplasm] -> Pyruvate [cytoplasm] + D-Sorbitol 6-phosphate [cytoplasm]

289. D-serine diffusion extracellular to periplasm
   D-serine [extracellular] <-> D-serine [periplasm]

290. d_Serine transport via proton symport, periplasmatic
   H+ [periplasm] + D-serine [periplasm] <-> H+ [cytoplasm] + D-serine [cytoplasm]

291. L-serine diffusion extracellular to periplasm
   L-serine [extracellular] <-> L-serine [periplasm]

292. L-serine reversible transport via proton symport, periplasmatic
   H+ [periplasm] + L-serine [periplasm] <-> H+ [cytoplasm] + L-serine [cytoplasm]

293. sulfate diffusion extracellular to periplasm
   sulfate [extracellular] <-> sulfate [periplasm]

294. sulfate transport in via proton symport, periplasmatic
   H+ [periplasm] + sulfate [periplasm] <-> H+ [cytoplasm] + sulfate [cytoplasm]

295. sulfate transport via ABC system, periplasmatic, EC 3.6.3.25
   ATP [cytoplasm] + H2O [cytoplasm] + sulfate [periplasm] -> ADP [cytoplasm] + H+ [cytoplasm] + phosphate [cytoplasm] + sulfate [cytoplasm]

296. Spermidine diffusion extracellular to periplasm
   Spermidine [extracellular] <-> Spermidine [periplasm]

297. spermidine transport via ABC system, periplasmatic, EC 3.6.3.31
   ATP [cytoplasm] + H2O [cytoplasm] + Spermidine [periplasm] -> ADP [cytoplasm] + H+ [cytoplasm] + phosphate [cytoplasm] + Spermidine [cytoplasm]

298. Succinate diffusion extracellular to periplasm
   Succinate [extracellular] <-> Succinate [periplasm]

299. succinate transport via proton symport (2 H), periplasmatic
   2 H+ [periplasm] + Succinate [periplasm] -> 2 H+ [cytoplasm] + Succinate [cytoplasm]

300. Succinate transport via diffusion, periplasmatic
   Succinate [cytoplasm] <-> Succinate [periplasm]

301. Sucrose diffusion extracellular to periplasm
   Sucrose [extracellular] <-> Sucrose [periplasm]

302. sucrose transport via PEP:Pyr PTS, periplasmatic
   Phosphoenolpyruvate [cytoplasm] + Sucrose [periplasm] -> Pyruvate [cytoplasm] + Sucrose 6-phosphate [cytoplasm]

303. sulfoacetate diffusion extracellular to periplasm
   sulfoacetate [extracellular] <-> sulfoacetate [periplasm]

304. sulfoacetate transport via ABC system, periplasmatic
   ATP [cytoplasm] + H2O [cytoplasm] + sulfoacetate [periplasm] -> ADP [cytoplasm] + H+ [cytoplasm] + phosphate [cytoplasm] + sulfoacetate [cytoplasm]

305. Taurine diffusion extracellular to periplasm
   Taurine [extracellular] <-> Taurine [periplasm]

306. taurine transport via ABC system, periplasmatic, EC 3.6.3.36
   ATP [cytoplasm] + H2O [cytoplasm] + Taurine [periplasm] -> ADP [cytoplasm] + H+ [cytoplasm] + phosphate [cytoplasm] + Taurine [cytoplasm]

307. Thiamin diffusion extracellular to periplasm
   Thiamin [extracellular] <-> Thiamin [periplasm]

308. Thiamine Transport in via Proton Antiport, periplasmatic
   H+ [cytoplasm] + Thiamin [periplasm] <-> H+ [periplasm] + Thiamin [cytoplasm]

309. Trehalose diffusion extracellular to periplasm
   Trehalose [extracellular] <-> Trehalose [periplasm]

310. trehalose transport via PEP:Pyr PTS, periplasmatic, EC 2.7.1.69
   Phosphoenolpyruvate [cytoplasm] + Trehalose [periplasm] -> Pyruvate [cytoplasm] + alpha,alpha-Trehalose 6-phosphate [cytoplasm]

311. L-tryptophan diffusion extracellular to periplasm
   L-tryptophan [extracellular] <-> L-tryptophan [periplasm]

312. L-tryptophan reversible transport via proton symport, periplasmatic
   H+ [periplasm] + L-tryptophan [periplasm] <-> H+ [cytoplasm] + L-tryptophan [cytoplasm]

313. thiosulfate(2-) diffusion extracellular to periplasm
   thiosulfate(2-) [extracellular] <-> thiosulfate(2-) [periplasm]

314. thiosulfate transport via ABC system, periplasmatic, EC 3.6.3.25
   ATP [cytoplasm] + H2O [cytoplasm] + thiosulfate(2-) [periplasm] -> ADP [cytoplasm] + H+ [cytoplasm] + phosphate [cytoplasm] + thiosulfate(2-) [cytoplasm]

315. tetradecanoate (n-C14:0) diffusion extracellular to periplasm
   tetradecanoate (n-C14:0) [extracellular] <-> tetradecanoate (n-C14:0) [periplasm]

316. Tetradecanoate transport via proton symport, periplasmatic
   H+ [periplasm] + tetradecanoate (n-C14:0) [periplasm] -> H+ [cytoplasm] + tetradecanoate (n-C14:0) [cytoplasm]

317. L-tyrosine diffusion extracellular to periplasm
   L-tyrosine [extracellular] <-> L-tyrosine [periplasm]

318. L-tyrosine reversible transport via proton symport, periplasmatic
   H+ [periplasm] + L-tyrosine [periplasm] <-> H+ [cytoplasm] + L-tyrosine [cytoplasm]

319. uracil diffusion extracellular to periplasm
   uracil [extracellular] <-> uracil [periplasm]

320. uracil transport in via proton symport, periplasmatic
   H+ [periplasm] + uracil [periplasm] -> H+ [cytoplasm] + uracil [cytoplasm]

321. Urea diffusion extracellular to periplasm
   Urea [extracellular] <-> Urea [periplasm]

322. Urea Transport via Facilitate Diffusion, periplasmatic
   Urea [periplasm] <-> Urea [cytoplasm]

323. L-valine diffusion extracellular to periplasm
   L-valine [extracellular] <-> L-valine [periplasm]

324. L-valine transport via ABC system, periplasmatic
   ATP [cytoplasm] + H2O [cytoplasm] + L-valine [periplasm] -> ADP [cytoplasm] + H+ [cytoplasm] + phosphate [cytoplasm] + L-valine [cytoplasm]

325. L-valine reversible transport via proton symport, periplasmatic
   H+ [periplasm] + L-valine [periplasm] <-> H+ [cytoplasm] + L-valine [cytoplasm]

326. Xanthine diffusion extracellular to periplasm
   Xanthine [extracellular] <-> Xanthine [periplasm]

327. xanthine transport in via proton symport, periplasmatic
   H+ [periplasm] + Xanthine [periplasm] -> H+ [cytoplasm] + Xanthine [cytoplasm]

Subsystem: Transport, periplasmatic